A KEGG organism pathway
Organism: Rasiella rasia (Prokaryotes > Bacteria > Bacteroidota > Rasiella)
Projected from a reference pathway through KEGG orthologs, so not all of it need apply to this organism.
Only part of this genome's gene assignments is listed here.

## Genes
- ligA (G5B37_14415): DNA ligase (NAD+) [K01972; EC 6.5.1.2]
- polA (G5B37_08730): DNA polymerase I [K02335; EC 2.7.7.7]
- G5B37_00925: UvrD-helicase domain-containing protein [K03657; EC 5.6.2.4]
- G5B37_07050: ATP-dependent helicase [K03657; EC 5.6.2.4]
- uvrA (G5B37_01270): excinuclease ABC subunit A [K03701]
- uvrA (G5B37_03210): excinuclease ABC subunit A [K03701]
- uvrB (G5B37_05000): excinuclease ABC subunit B [K03702]
- mfd (G5B37_08755): transcription-repair coupling factor (superfamily II helicase) [K03723; EC 5.6.2.4]

The pathway described above: Nucleotide excision repair - Rasiella rasia
KEGG pathway mgel03420
Class: Genetic Information Processing > Replication and repair

Nucleotide excision repair (NER) is a mechanism to recognize and repair bulky DNA damage caused by compounds, environmental carcinogens, and exposure to UV-light. In humans hereditary defects in the NER pathway are linked to at least three diseases: xeroderma pigmentosum (XP), Cockayne syndrome (CS), and trichothiodystrophy (TTD). The repair of damaged DNA involves at least 30 polypeptides within two different sub-pathways of NER known as transcription-coupled repair (TCR-NER) and global genome repair (GGR-NER). TCR refers to the expedited repair of lesions located in the actively transcribed strand of genes by RNA polymerase II (RNAP II). In GGR-NER the first step of damage recognition involves XPC-hHR23B complex together with XPE complex (in prokaryotes, uvrAB complex). The following steps of GGR-NER and TCR-NER are similar.
